Ligases: forming carbon-carbon bonds (EC 6.4) in the metabolic network maranas_iMA945 of Salmonella typhimurium (strain LT2 / SGSC1412 / ATCC 700720)

- Acetyl-CoA carboxylase (ACCOAC): hydrogencarbonate + acetyl-CoA + ATP => malonyl-CoA + ADP + H(+) + phosphate [cytoplasm]. Genes: accD and cca and accC and accB. EC 6.4.1.2
